Organism: Saccharothrix espanaensis DSM 44229. Proteins placed by automatic annotation (unreviewed entries).

Other members. Genes: BN6_00690 (K0JPR2)

Pathway: alginate biosynthesis (glycan biosynthesis) in Saccharothrix espanaensis DSM 44229.
